A KEGG organism pathway
Organism: Pseudomonas wenzhouensis (Prokaryotes > Bacteria > other Gammaproteobacteria > Pseudomonas)
Derived from the reference map by orthology, which does not show that the pathway is active here.

Reactions:
* di-trans,poly-cis-Undecaprenyl diphosphate => di-trans,poly-cis-Undecaprenyl phosphate. di-trans,poly-cis-Undecaprenyl diphosphate + H2O <=> di-trans,poly-cis-Undecaprenyl phosphate + Orthophosphate (R05627, EC 3.6.1.27). Catalysed by undecaprenyl-diphosphatase: J7655_10760.
* UDP-N-acetyl-alpha-D-glucosamine => UDP-2-acetamido-4-dehydro-2,6-dideoxyglucose. UDP-N-acetyl-alpha-D-glucosamine <=> UDP-2-acetamido-4-dehydro-2,6-dideoxyglucose + H2O (R10266, EC 4.2.1.135). Catalysed by UDP-N-acetylglucosamine 4,6-dehydratase: J7655_08335.

This pathway is Teichoic acid biosynthesis - Pseudomonas wenzhouensis.
KEGG pathway pwz00552
Class: Metabolism > Glycan biosynthesis and metabolism
